One subsystem of EMBL GEMs Thalassospira xiamenensis M 5 DSM 17429, a genome-scale metabolic model of Thalassospira xiamenensis M 5 DSM 17429: 43 reactions and 30 genes.
The model file names no subsystems; reactions are grouped by the subsystem or pathway that their identifiers have in BiGG, VMH, KEGG or MetaCyc, so a group may be only a fragment of its pathway.

1. Arsenate reductase, EC 1.20.4.1
   Arsenate + 2 Reduced glutathione => Arsenite + Oxidized glutathione + H2O  (cytosol)
   Genes: WP_007088298.1

2. Calcium / sodium antiporter (1:1)
   Calcium [cytosol] + Sodium [periplasm] <=> Sodium [cytosol] + Calcium [periplasm]
   Genes: WP_007088884.1

3. Chloride transport out via proton antiport (2:1) (periplasm)
   H+ [cytosol] + 2 Chloride [periplasm] => 2 Chloride [cytosol] + H+ [periplasm]
   Genes: WP_040060074.1

4. Cuprous Oxidase (Cu+1), EC 1.16.3
   4 Cu+ + 4 H+ + O2 => 4 Cu2+ + 2 H2O  (periplasm)
   Genes: WP_007090128.1 or WP_007091972.1

5. Copper transport in via permease (no H+)
   Cu2+ [periplasm] => Cu2+ [cytosol]

6. Copper (Cu+2) ABC transporter (periplasm), EC 3.6.3.4
   ATP [cytosol] + Cu2+ [cytosol] + H2O [cytosol] => ADP [cytosol] + H+ [cytosol] + Phosphate [cytosol] + Cu2+ [periplasm]
   Genes: WP_007090810.1

7. FMNH2-dependent monooxygenase (butanesulfonate), EC 1.14.14.5
   Butanesulfonate + Reduced FMN + O2 => Butanal + FMN + H+ + H2O + Sulfite  (cytosol)

8. Fe-enterobactin transport via ABC system (periplasm), EC 3.6.3.34
   ATP [cytosol] + H2O [cytosol] + Fe-enterobactin [periplasm] => ADP [cytosol] + Fe-enterobactin [cytosol] + H+ [cytosol] + Phosphate [cytosol]

9. Fe-enterobactin reduction (Fe(III)-unloading)
   FADH2 + 2 Fe-enterobactin => 2 Enterochelin + FAD + 2 Fe2+ + 2 H+  (cytosol)

10. Iron (Fe+2) transport out via proton antiport (periplasm)
   Fe2+ [cytosol] + H+ [periplasm] => H+ [cytosol] + Fe2+ [periplasm]
   Genes: WP_007089173.1

11. Iron (II) transport via ABC system (periplasm)
   ATP [cytosol] + H2O [cytosol] + Fe2+ [periplasm] => ADP [cytosol] + Fe2+ [cytosol] + H+ [cytosol] + Phosphate [cytosol]
   Genes: WP_007089495.1 or WP_007090140.1 or WP_007092231.1

12. Ferroxidase, EC 1.16.3.1
   4 Fe2+ + 4 H+ + O2 => 4 Fe3+ + 2 H2O  (periplasm)
   Genes: WP_007090128.1 or WP_007091972.1

13. Iron (III) transport via ABC system (periplasm to cytoplasm), EC 3.6.3.30
   ATP [cytosol] + H2O [cytosol] + Fe3+ [periplasm] => ADP [cytosol] + Fe3+ [cytosol] + H+ [cytosol] + Phosphate [cytosol]
   Genes: WP_007089634.1 and WP_007089944.1 and WP_052268410.1

14. Enterochelin transport (secretion periplasm)
   Enterochelin [periplasm] + H+ [periplasm] => H+ [cytosol] + Enterochelin [extracellular space]
   Genes: WP_007089651.1

15. Mercury (Hg+2) ABC transporter (periplasm)
   ATP [cytosol] + H2O [cytosol] + Hg2+ [cytosol] => ADP [cytosol] + H+ [cytosol] + Phosphate [cytosol] + Hg2+ [periplasm]
   Genes: WP_007090810.1

16. Mercury (Hg+2) transport out via proton antiport (periplasm)
   Hg2+ [cytosol] + H+ [periplasm] => H+ [cytosol] + Hg2+ [periplasm]
   Genes: WP_007089173.1

17. Magnesium (+2) transport in via diffusion
   Magnesium [periplasm] => Magnesium [cytosol]
   Genes: WP_007089730.1

18. Magnesium (Mg+2) ABC transporter (ubtake, periplasm), EC 3.6.3.2
   ATP [cytosol] + H2O [cytosol] + Magnesium [periplasm] => ADP [cytosol] + H+ [cytosol] + Magnesium [cytosol] + Phosphate [cytosol]
   Genes: WP_007088449.1 or WP_007088910.1

19. Manganese (Mn+2) transport out via proton antiport (periplasm)
   Mn2+ [cytosol] + H+ [periplasm] => H+ [cytosol] + Mn2+ [periplasm]
   Genes: WP_007089173.1

20. Molybdate transport via ABC system (periplasm), EC 3.6.3.29
   ATP [cytosol] + H2O [cytosol] + Molybdate [periplasm] => ADP [cytosol] + H+ [cytosol] + Molybdate [cytosol] + Phosphate [cytosol]
   Genes: WP_007089800.1 and WP_007089801.1 and WP_007089802.1

21. Sodium transport out via proton antiport (cytoplasm to periplasm)
   Sodium [cytosol] + H+ [periplasm] => H+ [cytosol] + Sodium [periplasm]
   Genes: WP_007090925.1 or WP_007091207.1

22. Ammonia reversible transport (periplasm)
   Ammonium [periplasm] <=> Ammonium [cytosol]
   Genes: none (spontaneous)

23. NO transport (diffusion)
   Nitric oxide [periplasm] <=> Nitric oxide [cytosol]
   Genes: none (spontaneous)

24. O2 transport via diffusion (periplasm)
   O2 [periplasm] <=> O2 [cytosol]
   Genes: none (spontaneous)

25. Salmochelin S4 Fe III transport via ABC system periplasm
   ATP [cytosol] + H2O [cytosol] + Salmochelin-S4-Fe-III [periplasm] => ADP [cytosol] + H+ [cytosol] + Phosphate [cytosol] + Salmochelin-S4-Fe-III [cytosol]

26. Salmochelin S4 Fe III reduction Fe III unloading
   FADH2 + 2 Salmochelin-S4-Fe-III => FAD + 2 Fe2+ + 2 H+ + 2 Salmochelin-S4  (cytosol)

27. Salmochelin S4 transport secretion periplasm
   H+ [periplasm] + Salmochelin-S4 [periplasm] => H+ [cytosol] + Salmochelin-S4 [extracellular space]

28. Sulfate transport in via proton symport (periplasm to cytoplasm)
   H+ [periplasm] + Sulfate [periplasm] => H+ [cytosol] + Sulfate [cytosol]
   Genes: WP_040059700.1

29. Sulfate transport via ABC system (periplasm), EC 3.6.3.25
   ATP [cytosol] + H2O [cytosol] + Sulfate [periplasm] => ADP [cytosol] + H+ [cytosol] + Phosphate [cytosol] + Sulfate [cytosol]
   Genes: WP_007089800.1 and WP_007089801.1 and WP_007089802.1

30. Cadmium (Cd+2) ABC transporter (periplasm), EC 3.6.3.46
   ATP [cytosol] + Cadmium [cytosol] + H2O [cytosol] => ADP [cytosol] + H+ [cytosol] + Phosphate [cytosol] + Cadmium [periplasm]
   Genes: WP_007090810.1

31. Cadmium (+2) transport in via permease (no H+)
   Cadmium [periplasm] => Cadmium [cytosol]

32. Cadmium (Cd+2) transport out via proton antiport (periplasm)
   Cadmium [cytosol] + H+ [periplasm] => H+ [cytosol] + Cadmium [periplasm]
   Genes: WP_007089173.1

33. Cobalt (Co+2) ABC transporter (periplasm)
   ATP [cytosol] + Co2+ [cytosol] + H2O [cytosol] => ADP [cytosol] + H+ [cytosol] + Phosphate [cytosol] + Co2+ [periplasm]
   Genes: WP_007090810.1

34. Cobalt transport in via permease (no H+)
   Co2+ [periplasm] => Co2+ [cytosol]
   Genes: WP_007089730.1

35. Cobalt (Co+2) transport out via proton antiport (periplasm)
   Co2+ [cytosol] + H+ [periplasm] => H+ [cytosol] + Co2+ [periplasm]
   Genes: WP_007089173.1

36. Potassium transport in via proton symport (periplasm)
   H+ [periplasm] + Potassium [periplasm] => H+ [cytosol] + Potassium [cytosol]
   Genes: WP_007089555.1 or (WP_007089555.1 and WP_007091861.1)

37. Potassium transport out via proton antiport (periplasm)
   Potassium [cytosol] + H+ [periplasm] => H+ [cytosol] + Potassium [periplasm]
   Genes: WP_007088773.1 or WP_007090925.1 or WP_007091987.1

38. Nickle (Ni+2) ABC transporter (periplasm), EC 3.6.3.24
   ATP [cytosol] + H2O [cytosol] + Nickel [cytosol] => ADP [cytosol] + H+ [cytosol] + Phosphate [cytosol] + Nickel [periplasm]
   Genes: WP_007090810.1

39. Nickel (+2) transport in via permease (no H+)
   Nickel [periplasm] => Nickel [cytosol]
   Genes: WP_007089730.1

40. Nickle (Ni+2) transport out via proton antiport (periplasm)
   Nickel [cytosol] + H+ [periplasm] => H+ [cytosol] + Nickel [periplasm]
   Genes: WP_007089173.1

41. Zinc (Zn+2) ABC transporter, efflux (periplasm), EC 3.6.3.5
   ATP [cytosol] + H2O [cytosol] + Zinc [cytosol] => ADP [cytosol] + H+ [cytosol] + Phosphate [cytosol] + Zinc [periplasm]
   Genes: WP_007090810.1

42. Zinc (Zn+2) transport via ABC system (periplasm), EC 3.6.3.5
   ATP [cytosol] + H2O [cytosol] + Zinc [periplasm] => ADP [cytosol] + H+ [cytosol] + Phosphate [cytosol] + Zinc [cytosol]
   Genes: WP_007090034.1 and WP_007092250.1 and WP_040060753.1

43. Zinc (Zn+2) transport out via proton antiport (periplasm)
   Zinc [cytosol] + H+ [periplasm] => H+ [cytosol] + Zinc [periplasm]
   Genes: WP_007089173.1

Genes: WP_007088298.1, WP_007088884.1, WP_007090810.1, WP_007089173.1, WP_040060074.1, WP_007089730.1, WP_007090128.1, WP_007091972.1, WP_007089495.1, WP_007090140.1, WP_007092231.1, WP_007089634.1, WP_007089944.1, WP_052268410.1, WP_007089651.1, WP_007089555.1, WP_007091861.1, WP_007088773.1, WP_007090925.1, WP_007091987.1, WP_007088449.1, WP_007088910.1, WP_007089800.1, WP_007089801.1, WP_007089802.1, WP_007091207.1, WP_040059700.1, WP_007090034.1, WP_007092250.1, WP_040060753.1

Subsystem: Inorganic Ion Transport and Metabolism